Lipoprotein biosynthesis (signal peptide cleavage) in Chitinophaga niabensis

Class: Protein modification. Proteins placed by automatic annotation (unreviewed entries).

Other members. Genes: lspA (SAMN04488055_3802, A0A1N6JAP5)
